EMBL GEMs Thermus amyloliquefaciens YIM 77409: Glutamate metabolism
Organism: Thermus amyloliquefaciens YIM 77409
3 reactions and 3 genes.
The model file names no subsystems; reactions are grouped by the subsystem or pathway that their identifiers have in BiGG, VMH, KEGG or MetaCyc, so a group may be only a fragment of its pathway.

reaction | equation | compartment | EC | gene rule | PMID
GLNS: Glutamine synthetase | ATP + L-Glutamate + Ammonium -> ADP + L-Glutamine + H+ + Phosphate | cytosol | 6.3.1.2 | WP_038055819.1 | -
GLUDxi: Glutamate dehydrogenase  NAD | L-Glutamate + H2O + NAD+ -> 2-Oxoglutarate + H+ + NADH + Ammonium | cytosol | 1.4.1.4 | WP_038058299.1 or WP_038058301.1 | -
GLUDy: Glutamate dehydrogenase (NADP) | L-Glutamate + H2O + NADP+ <-> 2-Oxoglutarate + H+ + NADPH + Ammonium | cytosol | 1.4.1.4 | WP_038058299.1 | -